A KEGG organism pathway
Organism: Isoptericola variabilis (Prokaryotes > Bacteria > Actinomycetota > Isoptericola)
Genes are placed on KEGG's reference pathway by orthology. The organism may not use every step.

## Genes
Isova_1753: aspartate racemase [K01779; EC 5.1.1.13]

The pathway described above: Nonribosomal peptide structures - Isoptericola variabilis
KEGG pathway iva01054
Class: Metabolism > Metabolism of terpenoids and polyketides
